Organism: Burkholderia pseudomallei 1026b. Proteins placed by automatic annotation (unreviewed entries).

Other members. Genes: BP1026B_I1947 (A0A0H3HNS8)

Pathway: L-methionine biosynthesis via salvage pathway (amino-acid biosynthesis) in Burkholderia pseudomallei 1026b.
